# Cell cycle organisation > mitosis and meiosis > meiotic recombination > meiotic crossover > class II interference-insensitive crossover pathway

Organism: Eragrostis curvula
Source: MapMan bin assignment (PLAZA 5.0)

Cell cycle organisation > mitosis and meiosis > meiotic recombination > meiotic crossover > class II interference-insensitive crossover pathway > MUS81-dependent pathway (4):
EJB05_18833, EJB05_18834, EJB05_18835, EJB05_39919

Cell cycle organisation > mitosis and meiosis > meiotic recombination > meiotic crossover > class II interference-insensitive crossover pathway > MUS81-independent pathway (6):
EJB05_11357, EJB05_14926, EJB05_25513, EJB05_28655, EJB05_36978, EJB05_46003

Cell cycle organisation > mitosis and meiosis > meiotic recombination > meiotic crossover > class II interference-insensitive crossover pathway > Holliday junction resolvase (GEN1) (1):
EJB05_42298

Cell cycle organisation > mitosis and meiosis > meiotic recombination > meiotic crossover > class II interference-insensitive crossover pathway > Holliday junction resolvase (SEND1) (1):
EJB05_10352

Identifier: 13.3.5.5.2
Parent bin: Cell cycle organisation > mitosis and meiosis > meiotic recombination > meiotic crossover
Child terms with annotated genes: Cell cycle organisation > mitosis and meiosis > meiotic recombination > meiotic crossover > class II interference-insensitive crossover pathway > MUS81-dependent pathway (4); Cell cycle organisation > mitosis and meiosis > meiotic recombination > meiotic crossover > class II interference-insensitive crossover pathway > MUS81-independent pathway (6); Cell cycle organisation > mitosis and meiosis > meiotic recombination > meiotic crossover > class II interference-insensitive crossover pathway > Holliday junction resolvase (GEN1) (1); Cell cycle organisation > mitosis and meiosis > meiotic recombination > meiotic crossover > class II interference-insensitive crossover pathway > Holliday junction resolvase (SEND1) (1)
